2598458.3 (emmamglass/ProbioticsAndWomensHealth): Caprolactam degradation
Organism: Cohnella cholangitidis
3 reactions and 9 genes.
The model file names no subsystems; reactions are grouped by the subsystem or pathway that their identifiers have in BiGG, VMH, KEGG or MetaCyc, so a group may be only a fragment of its pathway.
The model names genes by KEGG entries, such as mich:FJK98_22155. These are probably homologs, not this organism's own genes.

- N-Cyclohexylformamide + H+ <=> Cyclohexyl isocyanide + H2O in the cytosol. N-cyclohexylformamide hydro-lyase (EC 4.2.1.103), encoded by mich:FJK98_22155 or pbk:Back11_20030 or toq:HCG51_22895 or pom:MED152_11524 or palb:EJC50_09370 or plap:EAO79_17980.
- 2-Oxepanone + H2O => 6-Hydroxyhexanoate + H+ in the cytosol. epsilon-Caprolactone lactonohydrolase (EC 3.1.1.-, 3.1.1.17), encoded by psl:Psta_4204 or lmoi:VV02_08280.
- Cyclohexanone + NADH + H+ <=> Hexalin + NAD in the cytosol. cyclohexanol:NAD+ oxidoreductase (EC 1.1.1.245, 1.1.1.90), encoded by naf:GQ61_01095.

Genes: mich:FJK98_22155, pbk:Back11_20030, toq:HCG51_22895, pom:MED152_11524, palb:EJC50_09370, plap:EAO79_17980, psl:Psta_4204, lmoi:VV02_08280, naf:GQ61_01095